Galactose metabolism in Halomonas elongata DSM 2581

Class: Carbohydrate metabolism. Proteins placed by automatic annotation (unreviewed entries).

Member: UDP-glucose 4-epimerase (EC 5.1.3.2). Genes: galE1 (HELO_3593, E1V7N9), galE2 (HELO_2398, E1VC12)
  UDP-alpha-D-glucose = UDP-alpha-D-galactose [RHEA:22168]
